Solute transport > carrier-mediated transport > glycerate:glycolate transporter (PLGG1)
Tarenaya hassleriana, MapMan bin assignment (PLAZA 5.0)

Identifier: 24.2.18
Parent bin: Solute transport > carrier-mediated transport

Genes assigned to this bin (1):
- THA.LOC104798500
